Organism: Salinicoccus hispanicus. Proteins placed by automatic annotation (unreviewed entries).

Sub-pathway: UDP-N-acetyl-alpha-D-glucosamine from N-acetyl-alpha-D-glucosamine 1-phosphate
Step 1 of 1: UDP-N-acetylglucosamine diphosphorylase (EC 2.7.7.23); glucosamine-1-phosphate N-acetyltransferase (EC 2.3.1.157). Genes: glmU (GQ671_09710, A0A6N8U0D5)
  N-acetyl-alpha-D-glucosamine 1-phosphate + UTP + H(+) = UDP-N-acetyl-alpha-D-glucosamine + diphosphate [RHEA:13509]
  alpha-D-glucosamine 1-phosphate + acetyl-CoA = N-acetyl-alpha-D-glucosamine 1-phosphate + CoA + H(+) [RHEA:13725]

Pathway: UDP-N-acetyl-alpha-D-glucosamine biosynthesis (nucleotide-sugar biosynthesis) in Salinicoccus hispanicus.
